Inorganic Ion Transport and Metabolism in Propionimicrobium lymphophilum DSM 4903
Subsystem of EMBL GEMs Propionimicrobium lymphophilum DSM 4903, a genome-scale metabolic model of Propionimicrobium lymphophilum DSM 4903. It holds 16 reactions and 6 genes.
The model file names no subsystems; reactions are grouped by the subsystem or pathway that their identifiers have in BiGG, VMH, KEGG or MetaCyc, so a group may be only a fragment of its pathway.

1. Calcium (Ca+2) transport out via proton antiport (periplasm) (CA2t3pp)
   Calcium [cytosol] + H+ [periplasm] -> H+ [cytosol] + Calcium [periplasm]

2. Magnesium (Mg+2) ABC transporter (ubtake, periplasm) (MG2uabcpp), EC 3.6.3.2
   ATP [cytosol] + H2O [cytosol] + Magnesium [periplasm] -> ADP [cytosol] + H+ [cytosol] + Magnesium [cytosol] + Phosphate [cytosol]
   Genes: WP_028822159.1 or WP_036915361.1

3. Manganese (Mn+2) transport out via proton antiport (periplasm) (MN2t3pp)
   Mn2+ [cytosol] + H+ [periplasm] -> H+ [cytosol] + Mn2+ [periplasm]
   Genes: WP_036916204.1

4. Ammonia reversible transport (periplasm) (NH4tpp)
   Ammonium [periplasm] <-> Ammonium [cytosol]
   Genes: none (spontaneous)

5. O2 transport via diffusion (periplasm) (O2tpp)
   O2 [periplasm] <-> O2 [cytosol]
   Genes: none (spontaneous)

6. Phosphate reversible transport via symport (periplasm) (PIt2rpp)
   H+ [periplasm] + Phosphate [periplasm] <-> H+ [cytosol] + Phosphate [cytosol]

7. Cobalt (Co+2) transport out via proton antiport (periplasm) (COBALT2t3pp)
   Co2+ [cytosol] + H+ [periplasm] -> H+ [cytosol] + Co2+ [periplasm]
   Genes: WP_036916204.1

8. Cobalt transport in via permease (no H+) (COBALT2tpp)
   Co2+ [periplasm] -> Co2+ [cytosol]

9. Iron (II) transport via ABC system (periplasm) (FE2abcpp)
   ATP [cytosol] + H2O [cytosol] + Fe2+ [periplasm] -> ADP [cytosol] + Fe2+ [cytosol] + H+ [cytosol] + Phosphate [cytosol]
   Genes: WP_028822079.1 or WP_036916194.1

10. Iron (Fe+2) transport out via proton antiport (periplasm) (FE2t3pp)
   Fe2+ [cytosol] + H+ [periplasm] -> H+ [cytosol] + Fe2+ [periplasm]
   Genes: WP_036916204.1

11. Iron (II) transport in via proton symport (periplasm) (FE2t2pp)
   Fe2+ [periplasm] + H+ [periplasm] -> Fe2+ [cytosol] + H+ [cytosol]
   Genes: WP_051176833.1

12. Ferroxidase (FEROpp), EC 1.16.3.1
   4 Fe2+ + 4 H+ + O2 -> 4 Fe3+ + 2 H2O  (periplasm)

13. Nickle (Ni+2) transport out via proton antiport (periplasm) (NI2t3pp)
   Nickel [cytosol] + H+ [periplasm] -> H+ [cytosol] + Nickel [periplasm]
   Genes: WP_036916204.1

14. Nickel (+2) transport in via permease (no H+) (NI2tpp)
   Nickel [periplasm] -> Nickel [cytosol]

15. Zinc (Zn+2) transport out via proton antiport (periplasm) (ZN2t3pp)
   Zinc [cytosol] + H+ [periplasm] -> H+ [cytosol] + Zinc [periplasm]
   Genes: WP_036916204.1

16. Zinc transport in via permease (no H+) (ZN2tpp)
   Zinc [periplasm] -> Zinc [cytosol]

Genes: WP_036916204.1, WP_028822079.1, WP_036916194.1, WP_051176833.1, WP_028822159.1, WP_036915361.1